L-isoleucine biosynthesis in Alkalibacterium pelagium

Class: Amino-acid biosynthesis. Proteins placed by automatic annotation (unreviewed entries).

Sub-pathway: L-isoleucine from 2-oxobutanoate
Step 4 of 4: branched-chain-amino-acid transaminase (EC 2.6.1.42). Genes: SAMN04488099_1074 (A0A1H7K711)
  L-isoleucine + 2-oxoglutarate = (S)-3-methyl-2-oxopentanoate + L-glutamate [RHEA:24801]
  L-leucine + 2-oxoglutarate = 4-methyl-2-oxopentanoate + L-glutamate [RHEA:18321]
  L-valine + 2-oxoglutarate = 3-methyl-2-oxobutanoate + L-glutamate [RHEA:24813]
